A KEGG organism pathway
Organism: Brachybacterium saurashtrense (Prokaryotes > Bacteria > Actinomycetota > Brachybacterium)
Projected from a reference pathway through KEGG orthologs, so not all of it need apply to this organism.

[Reaction sequence 1]
1. L-Glutamate => N-Acetyl-L-glutamate. Acetyl-CoA + L-Glutamate <=> CoA + N-Acetyl-L-glutamate (R00259, EC 2.3.1.1). Catalysed by amino-acid N-acetyltransferase: DWV08_03765; glutamate N-acetyltransferase / amino-acid N-acetyltransferase: DWV08_08295; N-acetylglutamate synthase: DWV08_06875.
2. N-Acetyl-L-glutamate => N-Acetyl-L-glutamate 5-phosphate. ATP + N-Acetyl-L-glutamate <=> ADP + N-Acetyl-L-glutamate 5-phosphate (R02649, EC 2.7.2.8). Catalysed by acetylglutamate kinase: argB (DWV08_08290).
3. N-Acetyl-L-glutamate 5-phosphate => N-Acetyl-L-glutamate 5-semialdehyde. N-Acetyl-L-glutamate 5-semialdehyde + Orthophosphate + NADP+ <=> N-Acetyl-L-glutamate 5-phosphate + NADPH + H+ (R03443, EC 1.2.1.38). Catalysed by N-acetyl-gamma-glutamyl-phosphate reductase: DWV08_08300.
4. N-Acetyl-L-glutamate 5-semialdehyde => N-Acetylornithine. N-Acetylornithine + 2-Oxoglutarate <=> N-Acetyl-L-glutamate 5-semialdehyde + L-Glutamate (R02283, EC 2.6.1.11). Catalysed by acetylornithine/N-succinyldiaminopimelate aminotransferase: DWV08_08285.
5. N-Acetylornithine <=> L-Ornithine. N-Acetylornithine + L-Glutamate <=> L-Ornithine + N-Acetyl-L-glutamate (R02282, EC 2.3.1.35). Catalysed by glutamate N-acetyltransferase / amino-acid N-acetyltransferase: DWV08_08295.

[Reaction sequence 2]
1. Carbamoyl phosphate + L-Ornithine => L-Citrulline. Carbamoyl phosphate + L-Ornithine <=> Orthophosphate + L-Citrulline (R01398, EC 2.1.3.3). Catalysed by ornithine carbamoyltransferase: argF (DWV08_08280).
2. L-Citrulline + L-Aspartate => N-(L-Arginino)succinate. ATP + L-Citrulline + L-Aspartate <=> AMP + Diphosphate + N-(L-Arginino)succinate (R01954, EC 6.3.4.5). Catalysed by argininosuccinate synthase: DWV08_08270.
3. N-(L-Arginino)succinate => L-Arginine + Fumarate. N-(L-Arginino)succinate <=> Fumarate + L-Arginine (R01086, EC 4.3.2.1). Catalysed by argininosuccinate lyase: argH (DWV08_08265).

[Reaction sequence 3 (genes listed for only part of it)]
1. Ammonia => L-Glutamine. ATP + L-Glutamate + Ammonia <=> ADP + Orthophosphate + L-Glutamine (R00253, EC 6.3.1.2). Catalysed by glutamine synthetase: glnA (DWV08_05740), DWV08_05760.
2. L-Glutamine => Carbamoyl phosphate. 2 ATP + L-Glutamine + HCO3- + H2O <=> 2 ADP + Orthophosphate + L-Glutamate + Carbamoyl phosphate (R00575, EC 6.3.5.5). Catalysed by carbamoyl-phosphate synthase large subunit: DWV08_04870; carbamoyl-phosphate synthase small subunit: DWV08_04865.
3. Carbamoyl phosphate => L-Citrulline. Reaction R01398 (argF), as in step 1 of reaction sequence 2.
4. L-Citrulline => N-(L-Arginino)succinate. Reaction R01954 (DWV08_08270), as in step 2 of reaction sequence 2.
5. N-(L-Arginino)succinate => L-Arginine. Reaction R01086 (argH), as in step 3 of reaction sequence 2.
6. L-Arginine => CO2 + Ammonia. Reaction R13308. No gene is listed for this step.

[Further reactions]
L-Glutamate <=> Ammonia. L-Glutamate + NADP+ + H2O <=> 2-Oxoglutarate + Ammonia + NADPH + H+ (R00248, EC 1.4.1.4). Catalysed by glutamate dehydrogenase (NADP+): DWV08_13200.
L-Arginine <=> L-Citrulline. L-Arginine + H2O <=> L-Citrulline + Ammonia (R00552, EC 3.5.3.6). Catalysed by arginine deiminase: DWV08_03445.
L-Glutamine => Ammonia. L-Glutamine + H2O <=> L-Glutamate + Ammonia (R00256, EC 3.5.1.2, 6.3.5.5). Catalysed by glutaminase: DWV08_00410, glsA (DWV08_00715); carbamoyl-phosphate synthase large subunit: DWV08_04870; carbamoyl-phosphate synthase small subunit: DWV08_04865; phosphoribosylformylglycinamidine synthase subunit PurQ / glutaminase: DWV08_09170.
Urea => Ammonia + HCO3-. Urea + 2 H2O <=> HCO3- + 2 Ammonia (R13420, EC 3.5.1.5). Catalysed by urease subunit alpha: DWV08_00360; urease subunit beta: DWV08_00355; urease subunit gamma: DWV08_00350.
2-Oxoglutarate => L-Glutamate. L-Alanine + 2-Oxoglutarate <=> Pyruvate + L-Glutamate (R00258, EC 2.6.1.2). Catalysed by alanine-synthesizing transaminase: DWV08_01050.
2-Oxoglutarate => L-Glutamate. L-Aspartate + 2-Oxoglutarate <=> Oxaloacetate + L-Glutamate (R00355, EC 2.6.1.1). Catalysed by aspartate aminotransferase: DWV08_09500.

Name of this pathway: Arginine biosynthesis - Brachybacterium saurashtrense
KEGG pathway bsau00220
Class: Metabolism > Amino acid metabolism

[Modules complete in this genome]
Ornithine biosynthesis, glutamate => ornithine (M00028)
Arginine biosynthesis, ornithine => arginine (M00844)
